Pathway: O-Antigen repeat unit biosynthesis - Nostoc punctiforme
KEGG pathway npu00542
Organism: Nostoc punctiforme (Prokaryotes > Bacteria > Cyanobacteriota > Nostoc)
Genes are placed on KEGG's reference pathway by orthology. The organism may not use every step.
Class: Metabolism > Glycan biosynthesis and metabolism

Genes
Npun_R1229: glycosyl transferase, family 4 [K02851; EC 2.7.8.33, 2.7.8.35]
